Hydrogen Sulfide Biosynthesis I (SMP0362817)

Organism: Campylobacter gracilis RM3268
Category: Metabolite Pathway / Metabolic
Propagated by homology from SMP0002078

Summary:
Many bacteria can produce hydrogen sulfide, which can be used as defense system against antibiotics and oxidative stress. This pathway is one of the hydrogen sulfide biosynthesis pathways (totally two). L-Cysteine is transported by L-cysteine ABC transporter and convert to 3-mercaptopyruvic acid by facilitation of aspartate aminotransferase. 3-Mercaptopyruvic acid is later catalyzed to form pyruvic acid and hydrogen sulfide by 3-mercaptopyruvate sulfurtransferase.

Compounds and other labels in the diagram:
3-Mercaptopyruvic acid; Adenosine diphosphate; Adenosine triphosphate; Hydrogen Ion; Hydrogen sulfide; L-Cysteine; L-Glutamic acid; Oxoglutaric acid; Phosphate; Protein; Pyruvic acid; Water